Myo-inositol biosynthesis in Tauraco erythrolophus

Class: Polyol metabolism. Proteins placed by automatic annotation (unreviewed entries).

Sub-pathway: myo-inositol from D-glucose 6-phosphate
Step 2 of 2: inositol-phosphate phosphatase (EC 3.1.3.25); D-galactose 1-phosphate phosphatase (EC 3.1.3.94). Genes: N340_01607 (A0A093EZ56)
  a myo-inositol phosphate + H2O = myo-inositol + phosphate [RHEA:24056]
  adenosine 2'-phosphate + H2O = adenosine + phosphate [RHEA:37343]
  1D-myo-inositol 1-phosphate + H2O = myo-inositol + phosphate [RHEA:27670]
  alpha-D-glucose 1-phosphate + H2O = D-glucose + phosphate [RHEA:19933]
  1D-myo-inositol 6-phosphate + H2O = myo-inositol + phosphate [RHEA:44160]
  1D-myo-inositol 3-phosphate + H2O = myo-inositol + phosphate [RHEA:30739]
  glycerol 2-phosphate + H2O = glycerol + phosphate [RHEA:13105]
  1D-myo-inositol 2-phosphate + H2O = myo-inositol + phosphate [RHEA:44152]
  1D-myo-inositol 4-phosphate + H2O = myo-inositol + phosphate [RHEA:30735]
  alpha-D-galactose 1-phosphate + H2O = D-galactose + phosphate [RHEA:29315]
  1D-myo-inositol 5-phosphate + H2O = myo-inositol + phosphate [RHEA:44156]
  D-glucose 6-phosphate + H2O = D-glucose + phosphate [RHEA:16689]
  scyllo-inositol 1-phosphate + H2O = scyllo-inositol + phosphate [RHEA:82131]
  beta-D-fructose 1-phosphate + H2O = D-fructose + phosphate [RHEA:35603]
